# Colon Diverticulum

Organism: Mus musculus
Source: Rat Genome Database disease ontology annotations
Evidence codes: ISO sequence orthology

A pouch or sac opening from the COLON.

Genes annotated directly (2):
- Col1a1 (collagen, type I, alpha 1): ISO from ClinVar PMID:25741868
- Col1a2 (collagen, type I, alpha 2): ISO from ClinVar PMID:25741868

Identifier: DOID:9006657
Synonyms: colon diverticula; Colonic Diverticula; colonic diverticulum
Parent terms: is a Diverticulum
